Path2Models BMID000000140272: Biotin metabolism
Organism: Drosophila simulans
5 reactions and 3 genes.
The model assigns no subsystems; reactions are grouped by the KEGG pathway of their KEGG reaction, so a group may be only a fragment of its pathway. Arrows are two-way because the pipeline did not curate directions.

reaction | equation | compartment | EC | gene rule | PMID
MNXR48741_i: Biotinyl-5'-AMP:apo-[carboxylase] ligase (AMP-forming) | H(+) + AMP + Holo-[carboxylase] <=> biotinyl-5'-AMP + Apo-[carboxylase] | intracellular | 6.3.4.10, 6.3.4.11, 6.3.4.15, 6.3.4.9 | Dsim_GD19789 | -
MNXR934_i: biotin:CoA ligase (AMP-forming) | H(+) + ATP + biotin <=> diphosphate(3-) + biotinyl-5'-AMP | intracellular | 6.2.1.11, 6.3.4.10, 6.3.4.11, 6.3.4.15, 6.3.4.9 | Dsim_GD19789 | -
MNXR61371_i: glutaryl-[acp]-methyl-ester:malonyl-[acyl-carrier protein] C-acyltransferase (decarboxylating) | CO(2) + holo-[acyl-carrier protein] + 3-Ketopimeloyl-[acp] methyl ester <=> carboxyacetyl-[acyl-carrier protein] + Glutaryl-[acp] methyl ester | intracellular | 2.3.1.179, 2.3.1.41 | Dsim_GD19804 | -
MNXR61367_i: malonyl-[acyl-carrier protein]-methyl-ester:malonyl-[acyl-carrier protein] C-acyltransferase | CO(2) + holo-[acyl-carrier protein] + 3-Ketoglutaryl-[acp] methyl ester <=> carboxyacetyl-[acyl-carrier protein] + Malonyl-[acp] methyl ester | intracellular | 2.3.1.179, 2.3.1.41 | Dsim_GD19804 | -
MNXR970_i: N6-D-Biotinyl-L-lysine amidohydrolase | H2O + Biocytin <=> biotin + L-lysinium(1+) | intracellular | 3.5.1.12 | Dsim_GD16207 | -

Genes: Dsim_GD19789, Dsim_GD19804, Dsim_GD16207